# Redox homeostasis > enzymatic reactive oxygen scavenging > glutathione peroxidase

Organism: Spirodela polyrhiza
Source: MapMan bin assignment (MapMan store resource 545)

Genes assigned to this bin (6):
- spipo0g0143700
- spipo5g0010700
- spipo9g0053200
- spipo16g0036900
- spipo6g0008900
- spipo16g0036800

Identifier: 10.2.3
Parent bin: Redox homeostasis > enzymatic reactive oxygen scavenging
